A KEGG organism pathway
Organism: Enterococcus rotai (Prokaryotes > Bacteria > Bacilli > Enterococcus)
Projected from a reference pathway through KEGG orthologs, so not all of it need apply to this organism.
Only part of this genome's gene assignments is listed here.

Reactions
dTDP-glucose => dTDP-4-oxo-6-deoxy-D-glucose. dTDP-glucose <=> dTDP-4-oxo-6-deoxy-D-glucose + H2O (R06513, EC 4.2.1.46). Catalysed by dTDP-glucose 4,6-dehydratase: ATZ35_09300.
myo-Inositol => 2,4,6/3,5-Pentahydroxycyclohexanone. myo-Inositol + NAD+ <=> 2,4,6/3,5-Pentahydroxycyclohexanone + NADH + H+ (R01183, EC 1.1.1.18). Catalysed by myo-inositol 2-dehydrogenase / D-chiro-inositol 1-dehydrogenase: ATZ35_03250.

This pathway is Streptomycin biosynthesis - Enterococcus rotai.
KEGG pathway erx00521
Class: Metabolism > Biosynthesis of other secondary metabolites

Streptomycin is an aminocyclitol-aminoglycoside antibiotic produced by Streptomyces griseus. Streptomycin consists of aminocyclitol (streptidine), 6-deoxyhexose (streptose), and N-methyl-L-glucosamine moieties, which are formed by independent biosynthetic pathways. All of the moieties are derived from D-glucose. The streptidine moiety is synthesized via myo-inositol, which is then oxidized at C-1 and transaminated to give scyllo-inosamine. After phosphorylation, the compound is transamidinated by arginine. The same procedure is repeated at the C-3 position. The streptose moiety is made from D-glucose via a dTDP-glucose pathway. The exact biosynthetic route for the N-methyl-L-glucosamine moiety is unknown, though the biosynthetic gene cluster have been proposed.

Modules complete in this genome
dTDP-L-Rha biosynthesis, Glc-1P => dTDP-L-Rha (M00793)
